A KEGG organism pathway
Organism: Methylocystis rosea (Prokaryotes > Bacteria > Alphaproteobacteria > Methylocystis)
Projected from a reference pathway through KEGG orthologs, so not all of it need apply to this organism.

Reactions
* Squalene <=> Diploptene (R07322, EC 5.4.99.17). Catalysed by squalene-hopene/tetraprenyl-beta-curcumene cyclase: shc (EHO51_00730).
* Squalene => Diplopterol. Squalene + H2O <=> Diplopterol (R07323, EC 4.2.1.129). Catalysed by squalene-hopene/tetraprenyl-beta-curcumene cyclase: shc.

This pathway is Sesquiterpenoid and triterpenoid biosynthesis - Methylocystis rosea.
KEGG pathway mros00909
Class: Metabolism > Metabolism of terpenoids and polyketides
